Protein biosynthesis > ribosome biogenesis > large ribosomal subunit (LSU) > LSU proteome > component RPL32
Miscanthus sinensis, MapMan bin assignment (PLAZA 5.0)

Identifier: 17.1.2.1.33
Parent bin: Protein biosynthesis > ribosome biogenesis > large ribosomal subunit (LSU) > LSU proteome

Genes assigned to this bin (6):
- Misin03G216300
- Misin07G244300
- Misin04G236700
- MisinT076300
- Misin04G236900
- Misin03G218600
